Organism: Eucalyptus grandis
Source: MapMan bin assignment (PLAZA 5.0)

Genes assigned to this bin (1):
- LOC104449434 (mannose-6-phosphate isomerase 1)

MapMan bin: Redox homeostasis > ascorbate-based redox regulation > ascorbate metabolism > L-galactose biosynthesis pathway > phosphomannose isomerase (PMI)
Identifier: 10.5.6.1.1
Parent bin: Redox homeostasis > ascorbate-based redox regulation > ascorbate metabolism > L-galactose biosynthesis pathway
